71388.4 (emmamglass/ProbioticsAndWomensHealth): Glycolysis / Gluconeogenesis
Organism: Vibrio halioticoli
30 reactions and 47 genes.
The model file names no subsystems; reactions are grouped by the subsystem or pathway that their identifiers have in BiGG, VMH, KEGG or MetaCyc, so a group may be only a fragment of its pathway.
Identifiers like salx:SALLE_v1c03860 are KEGG genes, often of other species, which seem to stand in for this genome's matching genes.

- Glucose-1-phosphate <-> D-glucose-6-phosphate in the cytosol. Phosphoglucomutase (EC 5.4.2.2, 5.4.2.5), encoded by salx:SALLE_v1c03860 or vbr:A6E01_09285.
- D-glucose-6-phosphate <-> beta-D-Glucose 6-phosphate in the cytosol. Glucose-6-Phosphate Isomerase (EC 5.1.3.15, 5.3.1.9), encoded by vbr:A6E01_08395 or stem:CLM74_21050 or vbr:A6E01_11790.
- beta-D-Glucose + ATP <-> ADP + H+ + beta-D-Glucose 6-phosphate in the cytosol. Glucokinase (EC 2.7.1.1, 2.7.1.2), encoded by myl:C3E77_01360 or care:LT85_3322 or pmo:Pmob_0855 or csr:Cspa_c55570.
- beta-D-Glucose 6-phosphate <-> D-fructose-6-phosphate in the cytosol. Glucose-6-Phosphate Isomerase (EC 5.3.1.9), encoded by vbr:A6E01_11790.
- ATP + ALPHA-D-GLUCOSE <-> 6-O-phosphonato-alpha-D-glucopyranose + ADP + H+ in the cytosol. ATP:alpha-D-glucose 6-phosphotransferase (EC 2.7.1.1, 2.7.1.2), encoded by myl:C3E77_01360 or care:LT85_3322 or pmo:Pmob_0855 or csr:Cspa_c55570.
- Protein N-pros-phosphohistidine + ALPHA-D-GLUCOSE <-> Protein histidine + 6-O-phosphonato-alpha-D-glucopyranose in the cytosol. Protein-N(pai)-phosphohistidine:sugar N(pai)-phosphotransferase (EC 2.7.1.69), encoded by vbr:A6E01_08800 or vni:VIBNI_A0269 or vbr:A6E01_09465 or vbr:A6E01_07565.
- Salicin + Protein N-pros-phosphohistidine <-> Salicin-6P + Protein histidine in the cytosol. Protein-N(pai)-phosphohistidine:sugar N(pai)-phosphotransferase (EC 2.7.1.69), encoded by vbr:A6E01_09465.
- Ursin + Protein N-pros-phosphohistidine <-> Arbutin-6P + Protein histidine in the cytosol. Protein-N(pai)-phosphohistidine:sugar N(pai)-phosphotransferase (EC 2.7.1.69), encoded by vbr:A6E01_09465.
- 6-O-phosphonato-alpha-D-glucopyranose <-> 6-O-phosphonato-beta-D-fructofuranose in the cytosol. RXN-6182 (EC 5.3.1.9), encoded by vbr:A6E01_11790.
- H2O + 1,6-di-O-phosphonato-beta-D-fructofuranose <-> 6-O-phosphonato-beta-D-fructofuranose + Phosphate in the cytosol. D-fructose 1,6-diphosphatase (EC 3.1.3.11), encoded by vbr:A6E01_01475 or vbr:A6E01_12105.
- ATP + 6-O-phosphonato-beta-D-fructofuranose <-> ADP + H+ + 1,6-di-O-phosphonato-beta-D-fructofuranose in the cytosol. 6-phosphofructokinase (EC 2.7.1.11), encoded by vbr:A6E01_12125.
- 1,6-di-O-phosphonato-beta-D-fructofuranose <-> Glycerone-phosphate + Glyceraldehyde3-phosphate in the cytosol. 1,6-Diphosphofructose aldolase (EC 4.1.2.13), encoded by vbr:A6E01_11010.
- Glyceraldehyde3-phosphate <-> Glycerone-phosphate in the cytosol. Triosephosphate Isomerase (EC 5.3.1.1), encoded by vbr:A6E01_12120.
- NAD + Phosphate + Glyceraldehyde3-phosphate <-> NADH + H+ + 1,3-Bisphospho-D-glycerate in the cytosol. 3-phosphoglyceraldehyde dehydrogenase (EC 1.2.1.12, 1.2.1.59), encoded by vbr:A6E01_00400 or vna:PN96_03030.
- 3-Phosphoglycerate + ATP <-> 1,3-Bisphospho-D-glycerate + ADP in the cytosol. 3-PGK (EC 2.7.2.3), encoded by dsd:GD606_04755 or vbr:A6E01_11015.
- NAD + Dihydrolipoamide-E <-> Enzyme N6-(lipoyl)lysine + NADH + H+ in the cytosol. Enzyme N6-(Dihydrolipoyl)Lysine:Nad+ Oxidoreductase; Dihydrolipoyl Dehydrogenase (EC 1.8.1.4), encoded by vbr:A6E01_10600.
- Ethanol + NAD <-> Acetaldehyde + NADH + H+ in the cytosol. ALCOHOL-DEHYDROG-RXN (EC 1.1.1.1, 1.1.1.71), encoded by lkf:DNL43_05005 or vcc:FAZ90_04830 or vbr:A6E01_09965 or gym:GYMC10_3212 or ret:RHE_PF00203 or paa:Paes_1246 or reh:H16_B1699.
- H2O + NAD + Acetaldehyde <-> NADH + Acetate + 2 H+ in the cytosol. Aldehyde Dehydrogenase, Putative (Aldh) (EC 1.2.1.3, 1.2.1.5), encoded by bxe:Bxe_A0172.
- ATP + CoA + Acetate -> PPi + AMP + Acetyl-CoA + H+ in the cytosol. Acetyl-Coa Synthetase (EC 6.2.1.1), encoded by vbr:A6E01_12220.
- CoA + Pyruvate + 2 Oxidizedferredoxin <-> CO2 + Acetyl-CoA + H+ + 2 Reducedferredoxin in the cytosol. pyruvate synthase (EC 1.2.7.-, 1.2.7.1), encoded by mmx:MmarC6_1168.
- Acetyl-CoA + Dihydrolipoamide <-> CoA + S-Acetyldihydrolipoamide in the cytosol. DIHYDLIPACETRANS-RXN (EC 2.3.1.12), encoded by awd:AWOD_I_0417.
- Lipoamide + 2-Hydroxyethyl-ThPP <-> TPP + S-Acetyldihydrolipoamide in the cytosol. 2-(alpha-Hydroxyethyl)thiamine diphosphate:lipoamide (EC 1.2.4.1), encoded by vfi:VF_2181.
- Pyruvate + TPP + H+ -> 2-Hydroxyethyl-ThPP + CO2 in the cytosol. pyruvate dehydrogenase E1 component alpha subunit (EC 1.2.4.1, 2.2.1.6, 4.1.1.1), encoded by vfi:VF_2181 or rub:GBA63_11955 or vbr:A6E01_00160 or vbr:A6E01_01685 or vbr:A6E01_00155 or vbr:A6E01_01680.
- ATP + CoA + Acetate <-> ADP + Phosphate + Acetyl-CoA in the cytosol. Acetate--Coa Ligase (Adp-Forming) (EC 6.2.1.13), encoded by tag:Tagg_0726.
- 3-Phosphoglycerate <-> 2-Phospho-D-glycerate in the cytosol. 2-Phospho-D-glycerate 2,3-phosphomutase (EC 5.4.2.1, 5.4.2.11, 5.4.2.12), encoded by vbr:A6E01_12090.
- 2-Phospho-D-glycerate <-> H2O + Phosphoenolpyruvate in the cytosol. 14-3-2-protein (EC 4.2.1.11), encoded by vta:A0084 or vej:VEJY3_09300.
- ADP + Phosphoenolpyruvate + H+ <-> ATP + Pyruvate in the cytosol. ATP:pyruvate 2-O-phosphotransferase (EC 2.7.1.40), encoded by vbr:A6E01_01690.
- Oxaloacetate + GTP <-> CO2 + GDP + Phosphoenolpyruvate in the cytosol. Gtp:Oxaloacetate Carboxy-Lyase (Adding Gtp;Phosphoenolpyruvate-Forming) (EC 4.1.1.32), encoded by tbz:BK011_03200.
- ATP + Oxaloacetate <-> ADP + CO2 + Phosphoenolpyruvate in the cytosol. ATP:oxaloacetate carboxy-lyase (transphosphorylating) (EC 4.1.1.49), encoded by vbr:A6E01_00690.
- Oxaloacetate + ITP -> CO2 + Phosphoenolpyruvate + IDP in the cytosol. Itp:Oxaloacetate Carboxy-Lyase (Adding Itp; Phosphoenolpyruvate-Forming) (EC 4.1.1.32), encoded by tbz:BK011_03200.

Genes: vbr:A6E01_08395, stem:CLM74_21050, vbr:A6E01_11790, salx:SALLE_v1c03860, vbr:A6E01_09285, vbr:A6E01_11010, myl:C3E77_01360, care:LT85_3322, pmo:Pmob_0855, csr:Cspa_c55570, vbr:A6E01_10600, vfi:VF_2181, rub:GBA63_11955, vbr:A6E01_00160, vbr:A6E01_01685, vbr:A6E01_00155, vbr:A6E01_01680, vbr:A6E01_08800, vni:VIBNI_A0269, vbr:A6E01_09465, vbr:A6E01_07565, dsd:GD606_04755, vbr:A6E01_11015, vbr:A6E01_01475, vbr:A6E01_12105, lkf:DNL43_05005, vcc:FAZ90_04830, vbr:A6E01_09965, gym:GYMC10_3212, ret:RHE_PF00203, paa:Paes_1246, reh:H16_B1699, bxe:Bxe_A0172, vbr:A6E01_12120, vta:A0084, vej:VEJY3_09300, vbr:A6E01_00400, vna:PN96_03030, vbr:A6E01_01690, mmx:MmarC6_1168, awd:AWOD_I_0417, vbr:A6E01_12220, vbr:A6E01_12090, tag:Tagg_0726, vbr:A6E01_12125, tbz:BK011_03200, vbr:A6E01_00690